Valine, leucine and isoleucine biosynthesis - Actomonas aquatica
KEGG pathway aaqw00290
Organism: Actomonas aquatica (Prokaryotes > Bacteria > Verrucomicrobiota > Actomonas)
Genes are placed on KEGG's reference pathway by orthology. The organism may not use every step.
Only part of this genome's gene assignments is listed here.
Class: Metabolism > Amino acid metabolism

Valine/isoleucine biosynthesis, pyruvate => valine / 2-oxobutanoate => isoleucine (module M00019, complete in this genome):
1) Pyruvate => (S)-2-Acetolactate. (S)-2-Acetolactate + CO2 <=> 2 Pyruvate (R00226, EC 2.2.1.6). Catalysed by acetolactate synthase I/III small subunit: ilvN (K1X11_003000).
2) (S)-2-Acetolactate <=> 3-Hydroxy-3-methyl-2-oxobutanoic acid (R05071, EC 1.1.1.86). Catalysed by ketol-acid reductoisomerase: ilvC (K1X11_002995).
3) 3-Hydroxy-3-methyl-2-oxobutanoic acid <=> (R)-2,3-Dihydroxy-3-methylbutanoate. (R)-2,3-Dihydroxy-3-methylbutanoate + NADP+ <=> 3-Hydroxy-3-methyl-2-oxobutanoic acid + NADPH + H+ (R04440, EC 1.1.1.86). Catalysed by ketol-acid reductoisomerase: ilvC.
  Alternative to steps 2-3: (S)-2-Acetolactate => (R)-2,3-Dihydroxy-3-methylbutanoate. (R)-2,3-Dihydroxy-3-methylbutanoate + NADP+ <=> (S)-2-Acetolactate + NADPH + H+ (R04439, EC 1.1.1.86). Catalysed by ketol-acid reductoisomerase: ilvC.
4) (R)-2,3-Dihydroxy-3-methylbutanoate => 3-Methyl-2-oxobutanoic acid. (R)-2,3-Dihydroxy-3-methylbutanoate <=> 3-Methyl-2-oxobutanoic acid + H2O (R04441, EC 4.2.1.9). Catalysed by dihydroxy-acid dehydratase: ilvD (K1X11_001255).
5) 3-Methyl-2-oxobutanoic acid => L-Valine. L-Valine + 2-Oxoglutarate <=> 3-Methyl-2-oxobutanoic acid + L-Glutamate (R01214, EC 2.6.1.42). Catalysed by branched-chain amino acid aminotransferase: ilvE (K1X11_001910), K1X11_004350, K1X11_015720.
6) New starting compound: 2-Oxobutanoate => (S)-2-Aceto-2-hydroxybutanoate. Pyruvate + 2-Oxobutanoate <=> (S)-2-Aceto-2-hydroxybutanoate + CO2 (R08648, EC 2.2.1.6). Catalysed by acetolactate synthase I/III small subunit: ilvN.
7) (S)-2-Aceto-2-hydroxybutanoate <=> (R)-3-Hydroxy-3-methyl-2-oxopentanoate (R05069, EC 1.1.1.86). Catalysed by ketol-acid reductoisomerase: ilvC.
8) (R)-3-Hydroxy-3-methyl-2-oxopentanoate <=> (R)-2,3-Dihydroxy-3-methylpentanoate. (R)-2,3-Dihydroxy-3-methylpentanoate + NADP+ <=> (R)-3-Hydroxy-3-methyl-2-oxopentanoate + NADPH + H+ (R05068, EC 1.1.1.86). Catalysed by ketol-acid reductoisomerase: ilvC.
9) (R)-2,3-Dihydroxy-3-methylpentanoate => (S)-3-Methyl-2-oxopentanoic acid. (R)-2,3-Dihydroxy-3-methylpentanoate <=> (S)-3-Methyl-2-oxopentanoic acid + H2O (R05070, EC 4.2.1.9). Catalysed by dihydroxy-acid dehydratase: ilvD.
10) (S)-3-Methyl-2-oxopentanoic acid => L-Isoleucine. L-Isoleucine + 2-Oxoglutarate <=> (S)-3-Methyl-2-oxopentanoic acid + L-Glutamate (R02199, EC 2.6.1.42). Catalysed by branched-chain amino acid aminotransferase: ilvE, K1X11_004350, K1X11_015720.

Leucine biosynthesis, 2-oxoisovalerate => 2-oxoisocaproate (module M00432, complete in this genome):
1) 3-Methyl-2-oxobutanoic acid + Acetyl-CoA => alpha-Isopropylmalate. alpha-Isopropylmalate + CoA <=> Acetyl-CoA + 3-Methyl-2-oxobutanoic acid + H2O (R01213, EC 2.3.3.13). Catalysed by 2-isopropylmalate synthase: cimA (K1X11_004695), leuA (K1X11_007555).
2) alpha-Isopropylmalate <=> (2R,3S)-3-Isopropylmalate. alpha-Isopropylmalate <=> 2-Isopropylmaleate + H2O (R03968, EC 4.2.1.33). Catalysed by 3-isopropylmalate/(R)-2-methylmalate dehydratase large subunit: leuC (K1X11_000980); 3-isopropylmalate/(R)-2-methylmalate dehydratase small subunit: leuD (K1X11_000985). Then: (2R,3S)-3-Isopropylmalate <=> 2-Isopropylmaleate + H2O (R04001, EC 4.2.1.33). Catalysed by 3-isopropylmalate/(R)-2-methylmalate dehydratase large subunit: leuC; 3-isopropylmalate/(R)-2-methylmalate dehydratase small subunit: leuD.
3) (2R,3S)-3-Isopropylmalate => 4-Methyl-2-oxopentanoate. (2R,3S)-3-Isopropylmalate + NAD+ <=> (2S)-2-Isopropyl-3-oxosuccinate + NADH + H+ (R04426, EC 1.1.1.85). Catalysed by 3-isopropylmalate dehydrogenase: leuB (K1X11_002035). Then: 4-Methyl-2-oxopentanoate + CO2 <=> (2S)-2-Isopropyl-3-oxosuccinate (R01652). Non-enzymatic.

Isoleucine biosynthesis, pyruvate => 2-oxobutanoate (module M00535, partly present):
1) Pyruvate => (R)-2-Methylmalate. Reaction R07399.
2) (R)-2-Methylmalate => 2-Methylmaleate. (R)-2-Methylmalate <=> 2-Methylmaleate + H2O (R03896, EC 4.2.1.35). Catalysed by 3-isopropylmalate/(R)-2-methylmalate dehydratase large subunit: leuC; 3-isopropylmalate/(R)-2-methylmalate dehydratase small subunit: leuD.
3) 2-Methylmaleate => D-erythro-3-Methylmalate. 2-Methylmaleate + H2O <=> D-erythro-3-Methylmalate (R03898, EC 4.2.1.35). Catalysed by 3-isopropylmalate/(R)-2-methylmalate dehydratase large subunit: leuC; 3-isopropylmalate/(R)-2-methylmalate dehydratase small subunit: leuD.
4) D-erythro-3-Methylmalate => 2-Oxobutanoate. 2-Oxobutanoate + CO2 + NADH + H+ <=> D-erythro-3-Methylmalate + NAD+ (R00994, EC 1.1.1.85). Catalysed by 3-isopropylmalate dehydrogenase: leuB.

Further reactions:
  L-Threonine => 2-Oxobutanoate. L-Threonine <=> 2-Oxobutanoate + Ammonia (R00996, EC 4.3.1.19). Catalysed by threonine dehydratase: ilvA (K1X11_014820), K1X11_018225.
  L-Leucine <=> 4-Methyl-2-oxopentanoate. L-Leucine + 2-Oxoglutarate <=> 4-Methyl-2-oxopentanoate + L-Glutamate (R01090, EC 2.6.1.42). Catalysed by branched-chain amino acid aminotransferase: ilvE, K1X11_004350, K1X11_015720.

Modules complete in this genome:
  Valine/isoleucine biosynthesis, pyruvate => valine / 2-oxobutanoate => isoleucine (M00019)
  Isoleucine biosynthesis, threonine => 2-oxobutanoate => isoleucine (M00570)
  Leucine biosynthesis, 2-oxoisovalerate => 2-oxoisocaproate (M00432)
